Glycine biosynthesis in Nicoletella semolina

Class: Amino-acid biosynthesis. Proteins placed by automatic annotation (unreviewed entries).

Sub-pathway: glycine from L-serine
Step 1 of 1: glycine hydroxymethyltransferase (EC 2.1.2.1). Genes: glyA (EV693_11635, A0A4R2N4Y0)
  (6R)-5,10-methylene-5,6,7,8-tetrahydrofolate + glycine + H2O = (6S)-5,6,7,8-tetrahydrofolate + L-serine [RHEA:15481]
